Biosynthesis of vancomycin group antibiotics - Acinetobacter towneri
KEGG pathway atg01055
Organism: Acinetobacter towneri (Prokaryotes > Bacteria > other Gammaproteobacteria > Acinetobacter)
Derived from the reference map by orthology, which does not show that the pathway is active here.
Class: Metabolism > Metabolism of terpenoids and polyketides

[Reactions]
dTDP-glucose => dTDP-4-oxo-6-deoxy-D-glucose. dTDP-glucose <=> dTDP-4-oxo-6-deoxy-D-glucose + H2O (R06513, EC 4.2.1.46). Catalysed by dTDP-glucose 4,6-dehydratase: rfbB (J4G44_00270).
(S)-4-Hydroxymandelate => 4-Hydroxyphenylglyoxylate. (S)-4-Hydroxymandelate + Oxygen <=> 4-Hydroxyphenylglyoxylate + Hydrogen peroxide (R06633, EC 1.1.3.46). Catalysed by 4-hydroxymandelate oxidase: J4G44_00650.
